A KEGG organism pathway
Organism: Maricurvus nonylphenolicus (Prokaryotes > Bacteria > other Gammaproteobacteria > Maricurvus)
The steps and any description are KEGG's general ones. This genome's genes are matched to them by orthology.
Only part of this genome's gene assignments is listed here.

Reactions
  di-trans,poly-cis-Undecaprenyl diphosphate => di-trans,poly-cis-Undecaprenyl phosphate. di-trans,poly-cis-Undecaprenyl diphosphate + H2O <=> di-trans,poly-cis-Undecaprenyl phosphate + Orthophosphate (R05627, EC 3.6.1.27). Catalysed by undecaprenyl-diphosphatase: R50073_29530.

The pathway described above: Teichoic acid biosynthesis - Maricurvus nonylphenolicus
KEGG pathway mny00552
Class: Metabolism > Glycan biosynthesis and metabolism
